RNA biosynthesis > RNA polymerase II-dependent transcription > transcription elongation > PAF1C transcription initiation and elongation complex > component ELF7/PAF1
Solanum lycopersicum, MapMan bin assignment (MapMan store resource 539)

Identifier: 15.3.5.1.1
Parent bin: RNA biosynthesis > RNA polymerase II-dependent transcription > transcription elongation > PAF1C transcription initiation and elongation complex

Genes assigned to this bin (1):
- LOC101254885 (protein PAF1 homolog)
